One subsystem of EMBL GEMs Leucobacter celer subsp astrifaciens CBX151, a genome-scale metabolic model of Leucobacter celer subsp astrifaciens CBX151: 5 reactions and 8 genes.
The model file names no subsystems; reactions are grouped by the subsystem or pathway that their identifiers have in BiGG, VMH, KEGG or MetaCyc, so a group may be only a fragment of its pathway.

- Flavin adenine dinucleotide oxidized + Glycerol 3-phosphate → Dihydroxyacetone phosphate + Flavin adenine dinucleotide reduced in the cytosol. Glycerol-3-phosphate dehydrogenase (FAD) (EC 1.1.99.5), encoded by WP_053384504.1 or WP_083451542.1.
- H+ + Nicotinamide adenine dinucleotide phosphate - reduced + Succinic semialdehyde ⇌ Gamma-hydroxybutyrate + Nicotinamide adenine dinucleotide phosphate in the cytosol. Gamma-hydroxybutyrate dehydrogenase (NADPH) (EC 1.1.1.-, 1.1.1.), encoded by WP_053383129.1.
- Butanoyl-CoA ⇌ Isobutyryl-CoA in the cytosol. Isobutyryl-CoA mutase (EC 5.4.99.13), no gene assigned.
- Myo-Inositol + Nicotinamide adenine dinucleotide → H+ + Nicotinamide adenine dinucleotide - reduced + 2-Inosose in the cytosol. Inositol 2-dehydrogenase (EC 1.1.1.18), encoded by WP_053383158.1 or WP_053383166.1 or WP_053383369.1.
- Acetoacetate + Succinyl-CoA → Acetoacetyl-CoA + Succinate in the cytosol. 3-oxoacid CoA-transferase (Succinyl-CoA: acetoacetate) (EC 2.8.3.5), encoded by WP_053384636.1 or WP_053384637.1 or (WP_053384636.1 and WP_053384637.1).

Genes: WP_053384504.1, WP_083451542.1, WP_053383129.1, WP_053383158.1, WP_053383166.1, WP_053383369.1, WP_053384636.1, WP_053384637.1

Subsystem: Central Metabolism